Nitrogen metabolism in Talaromyces islandicus

Class: Energy metabolism. Proteins placed by automatic annotation (unreviewed entries).

Member: glutamate synthase (NADH) (EC 1.4.1.14). Genes: GLT1 (PISL3812_00553, A0A0U1LJQ4)
  2 L-glutamate + NAD(+) = L-glutamine + 2-oxoglutarate + NADH + H(+) [RHEA:13753]
